Organism: Microbacterium protaetiae. Proteins placed by automatic annotation (unreviewed entries).

Member: glycerol-3-phosphate dehydrogenase [NAD(P)(+)] (EC 1.1.1.94); glycerol-3-phosphate dehydrogenase (NAD(+)) (EC 1.1.1.8). Genes: gpsA (ET475_14770, A0A4P6EIM6)
  sn-glycerol 3-phosphate + NAD(+) = dihydroxyacetone phosphate + NADH + H(+) [RHEA:11092]
  sn-glycerol 3-phosphate + NADP(+) = dihydroxyacetone phosphate + NADPH + H(+) [RHEA:11096]

Pathway: glycerophospholipid metabolism (membrane lipid metabolism) in Microbacterium protaetiae.
